Organism: Amycolatopsis dendrobii. Proteins placed by automatic annotation (unreviewed entries).

Sub-pathway: spermidine from putrescine
Step 1 of 1: spermidine synthase (EC 2.5.1.16). Genes: speE (H4281_19915, A0A7W3VZ88)
  S-adenosyl 3-(methylsulfanyl)propylamine + putrescine = S-methyl-5'-thioadenosine + spermidine + H(+) [RHEA:12721]

Pathway: spermidine biosynthesis (amine and polyamine biosynthesis) in Amycolatopsis dendrobii.
